A KEGG organism pathway
Organism: Pseudosulfitobacter pseudonitzschiae (Prokaryotes > Bacteria > Alphaproteobacteria > Pseudosulfitobacter)
The steps and any description are KEGG's general ones. This genome's genes are matched to them by orthology.

[Reactions]
* L-Methionine => S-Adenosyl-L-methionine. Orthophosphate + Diphosphate + S-Adenosyl-L-methionine <=> ATP + L-Methionine + H2O (R00177, EC 2.5.1.6). Catalysed by S-adenosylmethionine synthetase: metK (SULPSESMR1_02293).
* 3-Dehydroshikimate => 3,5-Dehydroshikimate. 3-Dehydroshikimate + NADP+ <=> 3,5-Dehydroshikimate + NADPH + H+ (R12885, EC 1.1.1.25). Catalysed by shikimate dehydrogenase: aroE (SULPSESMR1_03190).

This pathway is Biosynthesis of various plant secondary metabolites - Pseudosulfitobacter pseudonitzschiae.
KEGG pathway spse00999
Class: Metabolism > Biosynthesis of other secondary metabolites
